L-cysteine biosynthesis in Thalassarche chlororhynchos

Class: Amino-acid biosynthesis. Proteins placed by automatic annotation (unreviewed entries).

Sub-pathway: L-cysteine from L-homocysteine and L-serine
Step 2 of 2: cystathionine gamma-lyase (EC 4.4.1.1); homocysteine desulfhydrase (EC 4.4.1.2). Genes: Cth (THACHL_R04615, A0A7L3JM16)
  L,L-cystathionine + H2O = 2-oxobutanoate + L-cysteine + NH4(+) [RHEA:14005]
  L-homoserine = 2-oxobutanoate + NH4(+) [RHEA:24923]
  L-homocysteine + H2O = 2-oxobutanoate + hydrogen sulfide + NH4(+) + H(+) [RHEA:14501]
  L-cysteine + H2O = hydrogen sulfide + pyruvate + NH4(+) + H(+) [RHEA:24931]
  L-selenocystathionine + H2O = L-selenocysteine + 2-oxobutanoate + NH4(+) [RHEA:31151]
